# RNA polymerase - Streptomyces parvulus
KEGG pathway spav03020
Organism: Streptomyces parvulus (Prokaryotes > Bacteria > Actinomycetota > Streptomyces)
The steps and any description are KEGG's general ones. This genome's genes are matched to them by orthology.
Class: Genetic Information Processing > Transcription

[Genes]
- Spa2297_19645: DNA-directed RNA polymerase subunit beta [K03043; EC 2.7.7.6]
- Spa2297_19650: DNA-directed RNA polymerase subunit beta' [K03046; EC 2.7.7.6]
- Spa2297_19930: DNA-directed RNA polymerase subunit alpha [K03040; EC 2.7.7.6]
- Spa2297_05560: DNA-directed RNA polymerase subunit omega [K03060; EC 2.7.7.6]
